A KEGG organism pathway
Organism: Stenotrophomonas maltophilia K279a (Prokaryotes > Bacteria > other Gammaproteobacteria > Stenotrophomonas)
The steps and any description are KEGG's general ones. This genome's genes are matched to them by orthology.

## Reactions
* Gangliotriaosylceramide-II3 sulfate => Lactosylceramide sulfate. Gangliotriaosylceramide-II3 sulfate + H2O <=> Lactosylceramide sulfate + N-Acetyl-D-galactosamine (R12963, EC 3.2.1.52). Catalysed by hexosaminidase: nahB (Smlt4027).
* Globoside => alpha-D-Galactosyl-(1->4)-beta-D-galactosyl-(1->4)-beta-D-glucosyl-(1<->1)-ceramide. alpha-D-Galactosyl-(1->4)-beta-D-galactosyl-(1->4)-beta-D-glucosyl-(1<->1)-ceramide + N-Acetyl-D-galactosamine <=> Globoside + H2O (R04184, EC 3.2.1.52). Catalysed by hexosaminidase: nahB.
* N-Acetyl-D-galactosaminyl-(N-acetylneuraminyl)-D-galactosyl-D-glucosylceramide => GM3. N-Acetyl-D-galactosaminyl-(N-acetylneuraminyl)-D-galactosyl-D-glucosylceramide + H2O <=> GM3 + N-Acetyl-D-galactosamine (R04586, EC 3.2.1.52). Catalysed by hexosaminidase: nahB.
* GA2 => Lactosylceramide. GA2 + H2O <=> Lactosylceramide + N-Acetyl-D-galactosamine (R03492, EC 3.2.1.52). Catalysed by hexosaminidase: nahB.

## Compounds on the reference map, across all species
L-Serine; Palmitoyl-CoA; N-Acylsphingosine; Sphingosine; Ethanolamine phosphate; Sphingomyelin; Sphinganine; Sphinganine 1-phosphate; Glucosylceramide; Lactosylceramide; Psychosine; Galactosylceramide; 3-Dehydrosphinganine; Ceramide 1-phosphate; D-Glucosylsphingosine; Globoside; Lactosylceramide sulfate; Sphingosyl-phosphocholine; GM3; alpha-D-Galactosyl-(1->4)-beta-D-galactosyl-(1->4)-beta-D-glucosyl-(1<->1)-ceramide; N-Acetyl-D-galactosaminyl-(N-acetylneuraminyl)-D-galactosyl-D-glucosylceramide; D-Galactosyl-N-acetyl-D-galactosaminyl-(N-acetylneuraminyl)-D-galactosyl-D-glucosylceramide; Ceramide 2-aminoethylphosphonate; Ceramide phosphoethanolamine; Sphingosine 1-phosphate; Sulfatide; Digalactosylceramide; Digalactosylceramide sulfate; GM4; GA2; GA1; Dihydroceramide; Phytosphingosine; Phytoceramide; Gangliotriaosylceramide-II3 sulfate

The pathway described above: Sphingolipid metabolism - Stenotrophomonas maltophilia K279a
KEGG pathway sml00600
Class: Metabolism > Lipid metabolism

## Related pathways
* Glycine, serine and threonine metabolism
